Chromatin organisation > post-translational histone modification > histone lysine methylation > class-I histone methyltransferase activities > PRC2 histone methylation complex > VRN/FIS/EMF core subcomplexes > catalytic component CLF/SWN/MEA
Dioscorea dumetorum, MapMan bin assignment (PLAZA 5.0)

Identifier: 12.3.3.2.1.1.4
Parent bin: Chromatin organisation > post-translational histone modification > histone lysine methylation > class-I histone methyltransferase activities > PRC2 histone methylation complex > VRN/FIS/EMF core subcomplexes

Genes assigned to this bin (3):
- DDU500G0026
- DDU526G0071
- DDU844G0013
